MapMan bin: Phytohormone action > auxin > conjugation and degradation > indole-3-acetic acid dioxygenase
Species: Oryza brachyantha
Database: MapMan bin assignment (PLAZA 5.0)
Identifier: 11.2.3.4
Parent bin: Phytohormone action > auxin > conjugation and degradation

Genes assigned to this bin (2):
- OB02G29910
- OB04G23320
